# Enzyme classification > EC_2 transferases > EC_2.3 acyltransferase

Organism: Helianthus annuus
Source: MapMan bin assignment (PLAZA 5.0)

Genes assigned to this bin (172):
HanXRQChr17g0555531, HanXRQChr13g0419391, HanXRQChr02g0034631, HanXRQChr02g0051061, HanXRQChr05g0149281, HanXRQChr03g0068131, HanXRQChr14g0431081, HanXRQChr05g0153701, HanXRQChr05g0151281, HanXRQChr17g0545221, HanXRQChr09g0243561, HanXRQChr05g0158311, HanXRQChr13g0410291, HanXRQChr03g0069831, HanXRQChr05g0153491, HanXRQChr14g0426931, HanXRQChr05g0158271, HanXRQChr13g0419371, HanXRQChr15g0485451, HanXRQChr11g0334201, HanXRQChr10g0307171, HanXRQChr11g0347501, HanXRQChr17g0566211, HanXRQChr09g0240541, HanXRQChr13g0410231,
HanXRQChr04g0103441, HanXRQChr13g0418721, HanXRQChr05g0150691, HanXRQChr05g0150681, HanXRQChr13g0418671, HanXRQChr05g0143191, HanXRQChr02g0034621, HanXRQChr17g0567811, HanXRQChr09g0243141, HanXRQChr02g0033251, HanXRQChr02g0055601, HanXRQChr14g0459991, HanXRQChr01g0016131, HanXRQChr09g0245321, HanXRQChr13g0415301, HanXRQChr03g0069811, HanXRQChr17g0545531, HanXRQChr02g0041721, HanXRQChr02g0034701, HanXRQChr09g0244141, HanXRQChr13g0418701, HanXRQChr17g0555551, HanXRQChr03g0066741, HanXRQChr09g0246281, HanXRQChr16g0508601,
HanXRQChr03g0084831, HanXRQChr17g0542281, HanXRQChr10g0317101, HanXRQChr09g0246291, HanXRQChr17g0557301, HanXRQChr05g0158331, HanXRQChr01g0004081, HanXRQChr05g0150721, HanXRQChr13g0418621, HanXRQChr11g0349691, HanXRQChr13g0418641, HanXRQChr17g0554241, HanXRQChr12g0374821, HanXRQChr05g0153471, HanXRQChr03g0069661, HanXRQChr05g0140311, HanXRQChr04g0098411, HanXRQChr08g0207981, HanXRQChr04g0110061, HanXRQChr10g0279141, HanXRQChr05g0140361, HanXRQChr09g0240521, HanXRQChr11g0337071, HanXRQChr17g0561301, HanXRQChr13g0418661,
HanXRQChr05g0157491, HanXRQChr01g0006801, HanXRQChr14g0426921, HanXRQChr17g0554231, HanXRQChr02g0047831, HanXRQChr04g0098791, HanXRQChr11g0349541, HanXRQChr17g0559381, HanXRQChr06g0170381, HanXRQChr17g0555991, HanXRQChr15g0492721, HanXRQChr01g0030481, HanXRQChr17g0555931, HanXRQChr09g0244131, HanXRQChr08g0230841, HanXRQChr12g0383201, HanXRQChr15g0495461, HanXRQChr02g0035011, HanXRQChr15g0488551, HanXRQChr08g0231161, HanXRQChr17g0542361, HanXRQChr09g0245311, HanXRQChr11g0349671, HanXRQChr09g0251401, HanXRQChr11g0349561,
HanXRQChr07g0202441, HanXRQChr09g0243551, HanXRQChr11g0347911, HanXRQChr05g0157481, HanXRQChr04g0098421, HanXRQChr05g0158241, HanXRQChr04g0103431, HanXRQChr05g0158321, HanXRQChr02g0035031, HanXRQChr17g0555571, HanXRQChr12g0375911, HanXRQChr11g0337081, HanXRQChr15g0493971, HanXRQChr16g0527341, HanXRQChr01g0004751, HanXRQChr02g0050491, HanXRQChr06g0178881, HanXRQChr11g0345441, HanXRQChr17g0566381, HanXRQChr09g0244161, HanXRQChr10g0291011, HanXRQChr09g0258131, HanXRQChr13g0418731, HanXRQChr03g0084791, HanXRQChr05g0146781,
HanXRQChr12g0370611, HanXRQChr05g0138611, HanXRQChr13g0419421, HanXRQChr11g0325321, HanXRQChr05g0154711, HanXRQChr11g0348111, HanXRQChr16g0532991, HanXRQChr13g0419401, HanXRQChr13g0418691, HanXRQChr04g0098781, HanXRQChr04g0100171, HanXRQChr04g0103391, HanXRQChr17g0542341, HanXRQChr11g0329521, HanXRQChr11g0329531, HanXRQChr03g0081251, HanXRQChr09g0244541, HanXRQChr05g0153501, HanXRQChr08g0223501, HanXRQChr10g0313671, HanXRQChr17g0554261, HanXRQChr03g0066751, HanXRQChr14g0438081, HanXRQChr17g0545651, HanXRQChr02g0055051,
HanXRQChr17g0566221, HanXRQChr00c0057g0571491, HanXRQChr17g0555501, HanXRQChr12g0357711, HanXRQChr03g0063091, HanXRQChr12g0370621, HanXRQChr05g0152311, HanXRQChr08g0223491, HanXRQChr11g0324911, HanXRQChr03g0089531, HanXRQChr05g0158281, HanXRQChr05g0134681, HanXRQChr17g0561261, HanXRQChr10g0307191, HanXRQChr09g0245581, HanXRQChr13g0418651, HanXRQChr05g0153711, HanXRQChr00c0016g0571081, HanXRQChr11g0348121, HanXRQChr17g0545521, HanXRQChr05g0158211, HanXRQChr13g0419411

Identifier: 50.2.3
Parent bin: Enzyme classification > EC_2 transferases
